L-arginine biosynthesis in Strigomonas culicis

Class: Amino-acid biosynthesis. Proteins placed by automatic annotation (unreviewed entries).

Other members. Genes: STCU_03835 (S9TF63), STCU_06082 (S9VI64), STCU_03752 (S9VUU9)
